Glycolysis in Zoogloeaceae bacteirum Par-f-2

Genome GCA_003054515.1 (Betaproteobacteria); 10 of 18 orthologous groups present.

- Pgi, Glucose-6-phosphate isomerase (COG0166; EC 5.3.1.9): C3497_08445 (AVZ79463.1, 545 aa)
- PfkA, 6-phosphofructokinase, ATP- or PPi-dependent (COG0205; EC 2.7.1.11;EC 2.7.1.90): C3497_06650 (AVZ79147.1, 418 aa)
- RbsK, 6-phosphofructokinase, ribokinase family (COG0524; EC 2.7.1.11): C3497_12290 (AVZ80123.1, 316 aa)
- Fba, Fructose bisphosphate aldolase, class II (COG0191; EC 4.1.2.13): C3497_03430 (AVZ80634.1, 354 aa)
- TpiA, Triosephosphate isomerase (COG0149; EC 5.3.1.1): C3497_04375 (AVZ78770.1, 277 aa)
- GapA, Glyceraldehyde-3-phosphate dehydrogenase (COG0057; EC 1.2.1.12): C3497_03455 (AVZ80635.1, 339 aa), C3497_03460 (AVZ78614.1, 342 aa)
- Pgk, 3-phosphoglycerate kinase (COG0126; EC 2.7.2.3): C3497_03450 (AVZ78613.1, 394 aa)
- GpmI, Phosphoglycerate mutase, BPG-independent (COG0696; EC 5.4.2.12): C3497_14595 (AVZ80518.1, 550 aa)
- Eno, Enolase (COG0148; EC 4.2.1.11): C3497_07495 (AVZ79297.1, 429 aa)
- PykF, Pyruvate kinase (COG0469; EC 2.7.1.40): C3497_03435 (AVZ78610.1, 480 aa)
Not found in this genome: Glk (COG0837), Hxk (COG5026), OxdD (COG2140), Pfk2 (COG4809), Fba1 (COG3588), FbaB (COG1830), GpmA (COG0588), ApgM (COG3635)
